Organism: Massilia eurypsychrophila. Proteins placed by automatic annotation (unreviewed entries).

Sub-pathway: L-threonine from L-aspartate
Step 1 of 5: aspartate kinase (EC 2.7.2.4). Genes: CR105_19580 (A0A2G8TAY9)
  L-aspartate + ATP = 4-phospho-L-aspartate + ADP [RHEA:23776]
Step 2 of 5: aspartate-semialdehyde dehydrogenase (EC 1.2.1.11). Genes: asd (CR105_18150, A0A2G8TCE1)
  L-aspartate 4-semialdehyde + phosphate + NADP(+) = 4-phospho-L-aspartate + NADPH + H(+) [RHEA:24284]
Step 4 of 5: homoserine kinase (EC 2.7.1.39). Genes: thrB (CR105_09630, A0A2G8THA9)
  L-homoserine + ATP = O-phospho-L-homoserine + ADP + H(+) [RHEA:13985]

Not placed at a step:
Other members. Genes: CR105_24675 (A0A2G8T8P8)

Pathway: L-threonine biosynthesis (amino-acid biosynthesis) in Massilia eurypsychrophila.
